Sphingolipid metabolism - Formicincola oecophyllae
KEGG pathway swf00600
Organism: Formicincola oecophyllae (Prokaryotes > Bacteria > Alphaproteobacteria > Formicincola)
Genes are placed on KEGG's reference pathway by orthology. The organism may not use every step.
Class: Metabolism > Lipid metabolism

Reactions
- Palmitoyl-CoA => 3-Dehydrosphinganine. Palmitoyl-CoA + L-Serine <=> 3-Dehydrosphinganine + CoA + CO2 (R01281, EC 2.3.1.50). Catalysed by serine palmitoyltransferase: E3E12_00035.
- 3-Dehydrosphinganine => Oxidized ceramide. 3-Dehydrosphinganine + Acyl-CoA <=> Oxidized ceramide + CoA (R13552, EC 2.3.1.-). Catalysed by bacterial ceramide synthase: E3E12_08060.
